Organism: Zoysia japonica ssp. nagirizaki
Source: MapMan bin assignment (PLAZA 5.0)

Genes assigned to this bin (6):
Zjn_sc00044.1.g00210.1.sm.mkhc Zjn_sc00001.1.g05470.1.sm.mkhc Zjn_sc00044.1.g03630.1.sm.mkhc Zjn_sc00002.1.g13040.1.sm.mk Zjn_sc00003.1.g00220.1.sm.mkhc Zjn_sc00075.1.g00620.1.sm.mk

MapMan bin: Multi-process regulation > RAM (Regulation of Ace2 and Morphogenesis) signalling > scaffold component (MO25)
Identifier: 27.12.4
Parent bin: Multi-process regulation > RAM (Regulation of Ace2 and Morphogenesis) signalling
